# Arginine biosynthesis - Paenibacillus macerans
KEGG pathway pmae00220
Organism: Paenibacillus macerans (Prokaryotes > Bacteria > Bacilli > Paenibacillus)
Genes are placed on KEGG's reference pathway by orthology. The organism may not use every step.
Only part of this genome's gene assignments is listed here.
Class: Metabolism > Amino acid metabolism

[Ornithine biosynthesis, glutamate => ornithine (module M00028, complete in this genome)]
Step 1: L-Glutamate => N-Acetyl-L-glutamate. Acetyl-CoA + L-Glutamate <=> CoA + N-Acetyl-L-glutamate (R00259, EC 2.3.1.1). Catalysed by glutamate N-acetyltransferase / amino-acid N-acetyltransferase: argJ (LMZ02_01845).
Step 2: N-Acetyl-L-glutamate => N-Acetyl-L-glutamate 5-phosphate. ATP + N-Acetyl-L-glutamate <=> ADP + N-Acetyl-L-glutamate 5-phosphate (R02649, EC 2.7.2.8). Catalysed by acetylglutamate kinase: argB (LMZ02_01840).
Step 3: N-Acetyl-L-glutamate 5-phosphate => N-Acetyl-L-glutamate 5-semialdehyde. N-Acetyl-L-glutamate 5-semialdehyde + Orthophosphate + NADP+ <=> N-Acetyl-L-glutamate 5-phosphate + NADPH + H+ (R03443, EC 1.2.1.38). Catalysed by N-acetyl-gamma-glutamyl-phosphate reductase: argC (LMZ02_01850).
Step 4: N-Acetyl-L-glutamate 5-semialdehyde => N-Acetylornithine. N-Acetylornithine + 2-Oxoglutarate <=> N-Acetyl-L-glutamate 5-semialdehyde + L-Glutamate (R02283, EC 2.6.1.11). Catalysed by acetylornithine/N-succinyldiaminopimelate aminotransferase: LMZ02_01835.
Step 5: N-Acetylornithine <=> L-Ornithine. N-Acetylornithine + L-Glutamate <=> L-Ornithine + N-Acetyl-L-glutamate (R02282, EC 2.3.1.35). Catalysed by glutamate N-acetyltransferase / amino-acid N-acetyltransferase: argJ.

[Ornithine-ammonia cycle (module M00978, partly present)]
Step 1: Ammonia => L-Glutamine. ATP + L-Glutamate + Ammonia <=> ADP + Orthophosphate + L-Glutamine (R00253, EC 6.3.1.2). Catalysed by glutamine synthetase: glnA (LMZ02_14250), glnA (LMZ02_20215).
Step 2: L-Glutamine => Carbamoyl phosphate. 2 ATP + L-Glutamine + HCO3- + H2O <=> 2 ADP + Orthophosphate + L-Glutamate + Carbamoyl phosphate (R00575, EC 6.3.5.5). Catalysed by carbamoyl-phosphate synthase large subunit: LMZ02_17405, carB (LMZ02_26105); carbamoyl-phosphate synthase small subunit: carA (LMZ02_26110).
Step 3: Carbamoyl phosphate => L-Citrulline. Carbamoyl phosphate + L-Ornithine <=> Orthophosphate + L-Citrulline (R01398, EC 2.1.3.3). Catalysed by ornithine carbamoyltransferase: argF (LMZ02_01830), argF (LMZ02_28285).
Step 4: L-Citrulline => N-(L-Arginino)succinate. Reaction R01954.
Step 5: N-(L-Arginino)succinate => L-Arginine. N-(L-Arginino)succinate <=> Fumarate + L-Arginine (R01086, EC 4.3.2.1). Catalysed by argininosuccinate lyase: argH (LMZ02_01820).
Step 6: L-Arginine => CO2 + Ammonia. Reaction R13308.

[Further reactions]
* L-Glutamate <=> Ammonia. L-Glutamate + NAD+ + H2O <=> 2-Oxoglutarate + Ammonia + NADH + H+ (R00243, EC 1.4.1.2). Catalysed by glutamate dehydrogenase: LMZ02_03540.
* Ammonia <=> Carbamoyl phosphate. ATP + Ammonia + HCO3- <=> ADP + Carbamoyl phosphate + H2O (R00150, EC 2.7.2.2). Catalysed by carbamate kinase: arcC (LMZ02_28275).
* L-Glutamate <=> Ammonia. L-Glutamate + NADP+ + H2O <=> 2-Oxoglutarate + Ammonia + NADPH + H+ (R00248, EC 1.4.1.4). Catalysed by glutamate dehydrogenase (NADP+): gdhA (LMZ02_02810).
* L-Arginine <=> L-Citrulline. L-Arginine + H2O <=> L-Citrulline + Ammonia (R00552, EC 3.5.3.6). Catalysed by arginine deiminase: arcA (LMZ02_28290).
* L-Glutamine => Ammonia. L-Glutamine + H2O <=> L-Glutamate + Ammonia (R00256, EC 3.5.1.2, 6.3.5.5). Catalysed by glutaminase: glsA (LMZ02_22245); carbamoyl-phosphate synthase large subunit: LMZ02_17405, carB; carbamoyl-phosphate synthase small subunit: carA; phosphoribosylformylglycinamidine synthase subunit PurQ / glutaminase: purQ (LMZ02_10925).
* Urea-1-carboxylate => CO2. Urea-1-carboxylate + H2O <=> 2 CO2 + 2 Ammonia (R00005, EC 3.5.1.54). Catalysed by allophanate hydrolase: atzF (LMZ02_04250).

[Modules complete in this genome]
* Ornithine biosynthesis, glutamate => ornithine (M00028)
